A KEGG organism pathway
Organism: Castor canadensis (American beaver) (Eukaryotes > Animals > Mammals > Rodents)
Genes are placed on KEGG's reference pathway by orthology. The organism may not use every step.

Reaction sequence 1
1. D-Galactose <=> alpha-D-Galactose (R10619, EC 5.1.3.3). Catalysed by aldose 1-epimerase: Galm (109685248).
2. alpha-D-Galactose => alpha-D-Galactose 1-phosphate. ATP + alpha-D-Galactose <=> ADP + alpha-D-Galactose 1-phosphate (R01092, EC 2.7.1.6). Catalysed by galactokinase: Galk1 (109695995).
3. alpha-D-Galactose 1-phosphate + UDP-glucose <=> UDP-alpha-D-galactose + D-Glucose 1-phosphate. UDP-glucose + alpha-D-Galactose 1-phosphate <=> D-Glucose 1-phosphate + UDP-alpha-D-galactose (R00955, EC 2.7.7.12). Catalysed by UDPglucose--hexose-1-phosphate uridylyltransferase: Galt (109694668).
4. UDP-alpha-D-galactose <=> UDP-glucose. UDP-glucose <=> UDP-alpha-D-galactose (R00291, EC 5.1.3.2). Catalysed by UDP-glucose 4-epimerase: Gale (109680662).

Further reactions
  D-Galactose <=> Galactitol. D-Galactose + NADH + H+ <=> Galactitol + NAD+ (R01093, EC 1.1.1.21). Catalysed by aldehyde reductase: 109691828, Akr1b1 (109691830), 109702019.
  D-Tagatose 6-phosphate <=> D-Tagatose 1,6-bisphosphate. D-Tagatose 6-phosphate + ATP <=> D-Tagatose 1,6-bisphosphate + ADP (R03236, EC 2.7.1.11). Catalysed by 6-phosphofructokinase 1: Pfkp (109684798), Pfkl (109689137), Pfkm (109691605).
  D-Tagatose 6-phosphate <=> D-Tagatose 1,6-bisphosphate. CTP + D-Tagatose 6-phosphate <=> CDP + D-Tagatose 1,6-bisphosphate (R03237, EC 2.7.1.11). Catalysed by 6-phosphofructokinase 1: Pfkp, Pfkl, Pfkm.
  D-Tagatose 6-phosphate <=> D-Tagatose 1,6-bisphosphate. UTP + D-Tagatose 6-phosphate <=> UDP + D-Tagatose 1,6-bisphosphate (R03238, EC 2.7.1.11). Catalysed by 6-phosphofructokinase 1: Pfkp, Pfkl, Pfkm.
  D-Tagatose 6-phosphate <=> D-Tagatose 1,6-bisphosphate. ITP + D-Tagatose 6-phosphate <=> IDP + D-Tagatose 1,6-bisphosphate (R03239, EC 2.7.1.11). Catalysed by 6-phosphofructokinase 1: Pfkp, Pfkl, Pfkm.
  D-Galactose <=> Galactitol. D-Galactose + NADPH + H+ <=> Galactitol + NADP+ (R01095, EC 1.1.1.21). Catalysed by aldehyde reductase: 109691828, Akr1b1, 109702019.
  UDP-alpha-D-galactose => Lactose. UDP-alpha-D-galactose + D-Glucose <=> UDP + Lactose (R00503, EC 2.4.1.22). Catalysed by alpha-lactalbumin: Lalba (109703297); beta-1,4-galactosyltransferase 1: B4galt1 (109681413); beta-1,4-galactosyltransferase 2: B4galt2 (109695495).
  Lactose => alpha-D-Glucose + D-Galactose. Lactose + H2O <=> alpha-D-Glucose + D-Galactose (R01678, EC 3.2.1.23). Catalysed by beta-galactosidase: Glb1 (109693698).
  alpha-D-Glucose <=> alpha-D-Glucose 6-phosphate. ATP + alpha-D-Glucose <=> ADP + alpha-D-Glucose 6-phosphate (R01786, EC 2.7.1.1, 2.7.1.2). Catalysed by hexokinase: Hkdc1 (109684938), Hk1 (109685239), Hk3 (109685772), Hk2 (109697922); glucokinase: Gck (109685901).
  alpha-D-Glucose 6-phosphate <=> alpha-D-Glucose. alpha-D-Glucose 6-phosphate + H2O <=> alpha-D-Glucose + Orthophosphate (R01788, EC 3.1.3.9). Catalysed by glucose-6-phosphatase: G6pc1 (109687316), G6pc2 (109689226), G6pc3 (109689545).
  alpha-D-Galactosyl-(1->3)-1D-myo-inositol <=> D-Galactose + myo-Inositol. alpha-D-Galactosyl-(1->3)-1D-myo-inositol + H2O <=> myo-Inositol + D-Galactose (R01194, EC 3.2.1.22). Catalysed by alpha-galactosidase: Gla (109686187).
  Raffinose => Sucrose. Raffinose + H2O <=> D-Galactose + Sucrose (R01103, EC 3.2.1.22). Catalysed by alpha-galactosidase: Gla.
  Sucrose => D-Glucose + D-Fructose. Sucrose + H2O <=> D-Fructose + D-Glucose (R00801, EC 3.2.1.10, 3.2.1.20, 3.2.1.48). Catalysed by sucrase-isomaltase: Si (109679496); maltase-glucoamylase: 109695405, 109695424, Mgam2 (109695435); lysosomal alpha-glucosidase: Gaa (109684706); neutral alpha-glucosidase C: Ganc (109677735).
  Melibiose => D-Galactose + D-Glucose. Melibiose + H2O <=> D-Galactose + D-Glucose (R01101, EC 3.2.1.22). Catalysed by alpha-galactosidase: Gla.
  Stachyose => D-Galactose + Raffinose. Stachyose + H2O <=> Raffinose + D-Galactose (R03634, EC 3.2.1.22). Catalysed by alpha-galactosidase: Gla.
  D-Gal alpha 1->6D-Gal alpha 1->6D-Glucose => Melibiose + D-Galactose. D-Gal alpha 1->6D-Gal alpha 1->6D-Glucose + H2O <=> D-Galactose + Melibiose (R05549, EC 3.2.1.22). Catalysed by alpha-galactosidase: Gla.
  D-Glucose 1-phosphate <=> UDP-glucose. UTP + D-Glucose 1-phosphate <=> Diphosphate + UDP-glucose (R00289, EC 2.7.7.9). Catalysed by UTP--glucose-1-phosphate uridylyltransferase: Ugp2 (109685037).
  D-Glucose 1-phosphate <=> alpha-D-Glucose 6-phosphate (R00959, EC 5.4.2.2). Catalysed by phosphoglucomutase: Pgm1 (109689986); phosphoglucomutase / phosphopentomutase: Pgm2 (109685153).
  3-beta-D-Galactosyl-sn-glycerol <=> Glycerol + D-Galactose. 3-beta-D-Galactosyl-sn-glycerol + H2O <=> D-Galactose + Glycerol (R01104, EC 3.2.1.22). Catalysed by alpha-galactosidase: Gla.
  Epimelibiose <=> D-Mannose + D-Galactose. Epimelibiose + H2O <=> D-Mannose + D-Galactose (R01329, EC 3.2.1.22). Catalysed by alpha-galactosidase: Gla.
  Melibiitol <=> D-Sorbitol + D-Galactose. Melibiitol + H2O <=> D-Sorbitol + D-Galactose (R02926, EC 3.2.1.22). Catalysed by alpha-galactosidase: Gla.

This pathway is Galactose metabolism - Castor canadensis (American beaver).
KEGG pathway ccan00052
Class: Metabolism > Carbohydrate metabolism

Modules complete in this genome
  Galactose degradation, Leloir pathway, galactose => alpha-D-glucose-1P (M00632)
  UDP-Gal biosynthesis, Gal => UDP-Gal (M00554)
